Pathway: Pantothenate and CoA biosynthesis - Deinococcus geothermalis
KEGG pathway dge00770
Organism: Deinococcus geothermalis (Prokaryotes > Bacteria > Deinococcota > Deinococcus)
The steps and any description are KEGG's general ones. This genome's genes are matched to them by orthology.
Class: Metabolism > Metabolism of cofactors and vitamins

[Coenzyme A biosynthesis, pantothenate => CoA (module M00120, complete in this genome)]
Step 1: Pantothenate => D-4'-Phosphopantothenate. ATP + Pantothenate <=> ADP + D-4'-Phosphopantothenate (R03018, EC 2.7.1.33). Catalysed by type III pantothenate kinase: Dgeo_1749.
Step 2: D-4'-Phosphopantothenate => (R)-4'-Phosphopantothenoyl-L-cysteine. CTP + D-4'-Phosphopantothenate + L-Cysteine <=> CMP + Diphosphate + (R)-4'-Phosphopantothenoyl-L-cysteine (R04231, EC 6.3.2.5). Catalysed by phosphopantothenoylcysteine decarboxylase / phosphopantothenate---cysteine ligase: Dgeo_2315.
Step 3: (R)-4'-Phosphopantothenoyl-L-cysteine => Pantetheine 4'-phosphate. (R)-4'-Phosphopantothenoyl-L-cysteine <=> Pantetheine 4'-phosphate + CO2 (R03269, EC 4.1.1.36). Catalysed by phosphopantothenoylcysteine decarboxylase / phosphopantothenate---cysteine ligase: Dgeo_2315.
Step 4: Pantetheine 4'-phosphate <=> Dephospho-CoA. ATP + Pantetheine 4'-phosphate <=> Diphosphate + Dephospho-CoA (R03035, EC 2.7.7.3). Catalysed by pantetheine-phosphate adenylyltransferase: Dgeo_0286.
Step 5: Dephospho-CoA => CoA. ATP + Dephospho-CoA <=> ADP + CoA (R00130, EC 2.7.1.24). Catalysed by dephospho-CoA kinase: Dgeo_0828.

[Pantothenate biosynthesis, valine/L-aspartate => pantothenate (module M00119, partly present)]
Step 1: L-Valine <=> 3-Methyl-2-oxobutanoic acid. L-Valine + 2-Oxoglutarate <=> 3-Methyl-2-oxobutanoic acid + L-Glutamate (R01214, EC 2.6.1.42). Catalysed by branched-chain amino acid aminotransferase: Dgeo_2743.
Step 2: 3-Methyl-2-oxobutanoic acid => 2-Dehydropantoate. 5,10-Methylenetetrahydrofolate + 3-Methyl-2-oxobutanoic acid + H2O <=> Tetrahydrofolate + 2-Dehydropantoate (R01226, EC 2.1.2.11). Catalysed by 3-methyl-2-oxobutanoate hydroxymethyltransferase: Dgeo_0411.
Step 3: 2-Dehydropantoate <=> (R)-Pantoate. Reaction R02472. No gene is listed for this step.
Step 4: New starting compound: L-Aspartate => beta-Alanine. L-Aspartate <=> beta-Alanine + CO2 (R00489, EC 4.1.1.11). Catalysed by aspartate 1-decarboxylase: Dgeo_1422.
Step 5: (R)-Pantoate + beta-Alanine => Pantothenate. ATP + (R)-Pantoate + beta-Alanine <=> AMP + Diphosphate + Pantothenate (R02473, EC 6.3.2.1). Catalysed by pantoate--beta-alanine ligase: Dgeo_0670.

[Further reactions]
  CoA + Apo-[acyl-carrier protein] => Acyl-carrier protein + Adenosine 3',5'-bisphosphate. CoA + Apo-[acyl-carrier protein] <=> Adenosine 3',5'-bisphosphate + Acyl-carrier protein (R01625, EC 2.7.8.7). Catalysed by holo-[acyl-carrier protein] synthase: Dgeo_1927.
  Pyruvate => (S)-2-Acetolactate. (S)-2-Acetolactate + CO2 <=> 2 Pyruvate (R00226, EC 2.2.1.6). Catalysed by acetolactate synthase I/II/III large subunit: Dgeo_0602; acetolactate synthase I/III small subunit: Dgeo_0601.
  (S)-2-Acetolactate => (R)-2,3-Dihydroxy-3-methylbutanoate. (R)-2,3-Dihydroxy-3-methylbutanoate + NADP+ <=> (S)-2-Acetolactate + NADPH + H+ (R04439, EC 1.1.1.86). Catalysed by ketol-acid reductoisomerase: Dgeo_0600.
  (R)-2,3-Dihydroxy-3-methylbutanoate => 3-Methyl-2-oxobutanoic acid. (R)-2,3-Dihydroxy-3-methylbutanoate <=> 3-Methyl-2-oxobutanoic acid + H2O (R04441, EC 4.2.1.9). Catalysed by dihydroxy-acid dehydratase: Dgeo_1240.
  Pantetheine => Pantetheine 4'-phosphate. ATP + Pantetheine <=> ADP + Pantetheine 4'-phosphate (R02971, EC 2.7.1.33). Catalysed by type III pantothenate kinase: Dgeo_1749.
  N-((R)-Pantothenoyl)-L-cysteine => (R)-4'-Phosphopantothenoyl-L-cysteine. ATP + N-((R)-Pantothenoyl)-L-cysteine <=> ADP + (R)-4'-Phosphopantothenoyl-L-cysteine (R04391, EC 2.7.1.33). Catalysed by type III pantothenate kinase: Dgeo_1749.

[Modules complete in this genome]
  Valine/isoleucine biosynthesis, pyruvate => valine / 2-oxobutanoate => isoleucine (M00019)
  Coenzyme A biosynthesis, pantothenate => CoA (M00120)
